Pathway: Steroid biosynthesis - Nestor notabilis (Kea)
KEGG pathway nnt00100
Organism: Nestor notabilis (Kea) (Eukaryotes > Animals > Birds > Psittaciformes)
The steps and any description are KEGG's general ones. This genome's genes are matched to them by orthology.
Class: Metabolism > Lipid metabolism

Cholesterol biosynthesis, FPP => cholesterol (module M00101, partly present)
(1) trans,trans-Farnesyl diphosphate => Presqualene diphosphate. 2 trans,trans-Farnesyl diphosphate <=> Diphosphate + Presqualene diphosphate (R00702, EC 2.5.1.21). Catalysed by farnesyl-diphosphate farnesyltransferase: FDFT1 (104412622).
(2) Presqualene diphosphate => Squalene. Presqualene diphosphate + NADPH + H+ <=> Diphosphate + Squalene + NADP+ (R02872, EC 2.5.1.21). Catalysed by farnesyl-diphosphate farnesyltransferase: FDFT1.
(3) Squalene => (S)-2,3-Epoxysqualene. Squalene + Oxygen + [Reduced NADPH---hemoprotein reductase] <=> (S)-2,3-Epoxysqualene + [Oxidized NADPH---hemoprotein reductase] + H2O (R02874, EC 1.14.14.17). Catalysed by squalene monooxygenase: SQLE (104405133).
(4) (S)-2,3-Epoxysqualene <=> Lanosterol (R03199, EC 5.4.99.7). Catalysed by lanosterol synthase: LSS (104409407).
(5) Lanosterol => 4,4-Dimethyl-5alpha-cholesta-8,14,24-trien-3beta-ol. Lanosterol + 3 [Reduced NADPH---hemoprotein reductase] + 3 Oxygen <=> 4,4-Dimethyl-5alpha-cholesta-8,14,24-trien-3beta-ol + Formate + 3 [Oxidized NADPH---hemoprotein reductase] + 4 H2O (R05640, EC 1.14.14.154). Catalysed by sterol 14alpha-demethylase: 104409125.
(6) 4,4-Dimethyl-5alpha-cholesta-8,14,24-trien-3beta-ol => 14-Demethyllanosterol. 14-Demethyllanosterol + NADP+ <=> 4,4-Dimethyl-5alpha-cholesta-8,14,24-trien-3beta-ol + NADPH + H+ (R05639, EC 1.3.1.70). Catalysed by Delta14-sterol reductase (lamin-B receptor): 104399273.
(7) 14-Demethyllanosterol => 4alpha-Methylzymosterol-4-carboxylate. 14-Demethyllanosterol + 6 Ferrocytochrome b5 + 3 Oxygen + 6 H+ <=> 4alpha-Methylzymosterol-4-carboxylate + 6 Ferricytochrome b5 + 4 H2O (R07509, EC 1.14.18.9). Catalysed by methylsterol monooxygenase: MSMO1 (104400765).
(8) 4alpha-Methylzymosterol-4-carboxylate => 3-Keto-4-methylzymosterol. 4alpha-Methylzymosterol-4-carboxylate + NADP+ <=> 3-Keto-4-methylzymosterol + NADPH + H+ + CO2 (R07494, EC 1.1.1.170). Catalysed by sterol-4alpha-carboxylate 3-dehydrogenase (decarboxylating): NSDHL (104400498).
(9) 3-Keto-4-methylzymosterol => 4alpha-Methylzymosterol. 3-Keto-4-methylzymosterol + NADPH + H+ <=> 4alpha-Methylzymosterol + NADP+ (R07495, EC 1.1.1.270). Catalysed by 17beta-estradiol 17-dehydrogenase / 3beta-hydroxysteroid 3-dehydrogenase: HSD17B7 (104399910).
(10) 4alpha-Methylzymosterol => 4alpha-Carboxy-5alpha-cholesta-8,24-dien-3beta-ol. 4alpha-Methylzymosterol + 6 Ferrocytochrome b5 + 3 Oxygen + 6 H+ <=> 4alpha-Carboxy-5alpha-cholesta-8,24-dien-3beta-ol + 6 Ferricytochrome b5 + 4 H2O (R12403, EC 1.14.18.9). Catalysed by methylsterol monooxygenase: MSMO1.
(11) 4alpha-Carboxy-5alpha-cholesta-8,24-dien-3beta-ol => Zymosterone. 4alpha-Carboxy-5alpha-cholesta-8,24-dien-3beta-ol + NADP+ <=> Zymosterone + NADPH + H+ + CO2 (R12404, EC 1.1.1.170). Catalysed by sterol-4alpha-carboxylate 3-dehydrogenase (decarboxylating): NSDHL.
(12) Zymosterone => Zymosterol. Zymosterone + NADPH + H+ <=> Zymosterol + NADP+ (R12405, EC 1.1.1.270). Catalysed by 17beta-estradiol 17-dehydrogenase / 3beta-hydroxysteroid 3-dehydrogenase: HSD17B7.
(13) Zymosterol <=> 5alpha-Cholest-8-en-3beta-ol. Zymosterol + NADPH + H+ <=> 5alpha-Cholest-8-en-3beta-ol + NADP+ (R07498, EC 1.3.1.72). Catalysed by Delta24-sterol reductase: DHCR24 (104400121).
(14) 5alpha-Cholest-8-en-3beta-ol => Lathosterol. Reaction R03353. No gene is listed for this step.
(15) Lathosterol => 7-Dehydrocholesterol. Lathosterol + 2 Ferrocytochrome b5 + Oxygen + 2 H+ <=> 7-Dehydrocholesterol + 2 Ferricytochrome b5 + 2 H2O (R07215, EC 1.14.19.20). Catalysed by Delta7-sterol 5-desaturase: SC5D (104412076).
(16) 7-Dehydrocholesterol => Cholesterol. Cholesterol + NAD+ <=> 7-Dehydrocholesterol + NADH + H+ (R01451, EC 1.3.1.21). Catalysed by 7-dehydrocholesterol reductase: DHCR7 (104413771). Alternatively: Cholesterol + NADP+ <=> 7-Dehydrocholesterol + NADPH + H+ (R01456, EC 1.3.1.21). Catalysed by 7-dehydrocholesterol reductase: DHCR7.

Further reactions
  Obtusifoliol => 4alpha-Methyl-5alpha-ergosta-8,14,24(28)-trien-3beta-ol. Obtusifoliol + 3 [Reduced NADPH---hemoprotein reductase] + 3 Oxygen <=> 4alpha-Methyl-5alpha-ergosta-8,14,24(28)-trien-3beta-ol + Formate + 3 [Oxidized NADPH---hemoprotein reductase] + 4 H2O (R05731, EC 1.14.14.154). Catalysed by sterol 14alpha-demethylase: 104409125.
  Delta7-Avenasterol => 5-Dehydroavenasterol. Delta7-Avenasterol + 2 Ferrocytochrome b5 + Oxygen + 2 H+ <=> 5-Dehydroavenasterol + 2 Ferricytochrome b5 + 2 H2O (R07486, EC 1.14.19.20). Catalysed by Delta7-sterol 5-desaturase: SC5D.
  5-Dehydroavenasterol <=> Isofucosterol (R07487, EC 1.3.1.21). Catalysed by 7-dehydrocholesterol reductase: DHCR7.
  Isofucosterol => beta-Sitosterol. Isofucosterol + NADPH + H+ <=> beta-Sitosterol + NADP+ (R07488, EC 1.3.1.-). Catalysed by Delta24-sterol reductase: DHCR24.
  Episterol => 5-Dehydroepisterol. Episterol + 2 Ferrocytochrome b5 + Oxygen + 2 H+ <=> 5-Dehydroepisterol + 2 Ferricytochrome b5 + 2 H2O (R07491, EC 1.14.19.20). Catalysed by Delta7-sterol 5-desaturase: SC5D.
  5-Dehydroepisterol <=> 24-Methylenecholesterol (R07492, EC 1.3.1.21). Catalysed by 7-dehydrocholesterol reductase: DHCR7.
  24-Methylenecholesterol => Campesterol. 24-Methylenecholesterol + NADPH + H+ <=> Campesterol + NADP+ (R07493, EC 1.3.1.-). Catalysed by Delta24-sterol reductase: DHCR24.
  Vitamin D3 => Calcidiol. Calcidiol + [Oxidized NADPH---hemoprotein reductase] + H2O <=> Vitamin D3 + [Reduced NADPH---hemoprotein reductase] + Oxygen (R03611, EC 1.14.14.24). Catalysed by vitamin D 25-hydroxylase: 104400923.
  Episterol => 5,7,24(28)-Ergostatrienol. Episterol + 2 Ferrocytochrome b5 + Oxygen + 2 H+ <=> 5,7,24(28)-Ergostatrienol + 2 Ferricytochrome b5 + 2 H2O (R07505). Catalysed by Delta7-sterol 5-desaturase: SC5D.
  24-Methylenecholesterol => 24-epi-Campesterol. 24-Methylenecholesterol + NADPH + H+ <=> 24-epi-Campesterol + NADP+ (R11096, EC 1.3.1.-). Catalysed by Delta24-sterol reductase: DHCR24.
  Lanosterol <=> 24,25-Dihydrolanosterol. Lanosterol + NADPH + H+ <=> 24,25-Dihydrolanosterol + NADP+ (R03689, EC 1.3.1.72). Catalysed by Delta24-sterol reductase: DHCR24.
  Lanosterol => 4,4-Dimethyl-5alpha-cholesta-8,14,24-trien-3beta-ol. Lanosterol + 6 Reduced ferredoxin + 6 H+ + 3 Oxygen <=> 4,4-Dimethyl-5alpha-cholesta-8,14,24-trien-3beta-ol + Formate + 6 Oxidized ferredoxin + 4 H2O (R12323, EC 1.14.15.36). Catalysed by sterol 14alpha-demethylase: 104409125.
  14-Demethyllanosterol <=> 4,4-Dimethyl-5alpha-cholesta-8-en-3beta-ol. 14-Demethyllanosterol + NADPH + H+ <=> 4,4-Dimethyl-5alpha-cholesta-8-en-3beta-ol + NADP+ (R07499, EC 1.3.1.72). Catalysed by Delta24-sterol reductase: DHCR24.
  7-Dehydrodesmosterol <=> 7-Dehydrocholesterol. 7-Dehydrodesmosterol + NADPH + H+ <=> 7-Dehydrocholesterol + NADP+ (R07507, EC 1.3.1.72). Catalysed by Delta24-sterol reductase: DHCR24.
  Lathosterol <=> 5alpha-Cholesta-7,24-dien-3beta-ol. Lathosterol + NADP+ <=> 5alpha-Cholesta-7,24-dien-3beta-ol + NADPH + H+ (R05703, EC 1.3.1.72). Catalysed by Delta24-sterol reductase: DHCR24.
  Cholesterol <=> Desmosterol. Cholesterol + NADP+ <=> Desmosterol + H+ + NADPH (R01457, EC 1.3.1.72). Catalysed by Delta24-sterol reductase: DHCR24.
  Cholesterol <=> Cholesterol ester. Acyl-CoA + Cholesterol <=> CoA + Cholesterol ester (R01461, EC 2.3.1.26). Catalysed by sterol O-acyltransferase: SOAT1 (104404757).
  Cholesterol ester => Cholesterol. Cholesterol ester + H2O <=> Cholesterol + Fatty acid (R01462, EC 3.1.1.13). Catalysed by lysosomal acid lipase/cholesteryl ester hydrolase: 104411364, 104413614; bile salt-stimulated lipase: CEL (104399315).
  Calcidiol => Secalciferol. Calcidiol + 2 Reduced adrenal ferredoxin + 2 H+ + Oxygen <=> Secalciferol + 2 Oxidized adrenal ferredoxin + H2O (R09516, EC 1.14.15.16). Catalysed by vitamin D3 24-hydroxylase: 104412533.
  Calcitriol => Calcitetrol. Calcitriol + 2 Reduced adrenal ferredoxin + 2 H+ + Oxygen <=> Calcitetrol + 2 Oxidized adrenal ferredoxin + H2O (R09515, EC 1.14.15.16). Catalysed by vitamin D3 24-hydroxylase: 104412533.
